A KEGG organism pathway
Organism: Drosophila serrata (Eukaryotes > Animals > Insects > Diptera)
The steps and any description are KEGG's general ones. This genome's genes are matched to them by orthology.

Genes
  Clc (110178578): clathrin light chain [K04645]
  Chc (110184341): clathrin heavy chain [K04646]
  AP-2alpha (110187564): LOW QUALITY PROTEIN: AP-2 complex subunit alpha [K11824]
  AP-2mu (110188315): AP-2 complex subunit mu [K11826]
  AP-2sigma (110188385): AP-2 complex subunit sigma [K11827]
  g (110175952): LOW QUALITY PROTEIN: AP-3 complex subunit delta [K12396]
  rb (110181849): AP-3 complex subunit beta-2 isoform X1 [K12397]
  cm (110181702): AP-3 complex subunit mu-2 [K12398]
  or (110191521): AP-3 complex subunit sigma-2 [K12399]
  Blos1 (110188946): biogenesis of lysosome-related organelles complex 1 subunit 1 [K20185]
  Blos2 (110178600): biogenesis of lysosome-related organelles complex 1 subunit 2 [K16750]
  Blos3 (110185212): biogenesis of lysosome-related organelles complex 1 subunit 3 [K20186]
  Blos4 (110178650): biogenesis of lysosome-related organelles complex 1 subunit 4 [K08366]
  Muted (110187980): biogenesis of lysosome-related organelles complex 1 subunit 5 [K20187]
  Pldn (110178902): biogenesis of lysosome-related organelles complex 1 subunit 6 [K20188]
  Snapin (110182323): SNAPIN protein homolog [K20002]
  Dysb (110185214): LOW QUALITY PROTEIN: dysbindin protein homolog [K20189]
  Snap29 (110191510): synaptosomal-associated protein 29 [K08509]
  Syx17 (110189953): syntaxin-17 [K08491]
  110178823: sulfatase-modifying factor 1 [K13444; EC 1.8.3.7]
  Gnptab (110176269): N-acetylglucosamine-1-phosphotransferase subunits alpha/beta [K08239; EC 2.7.8.17]
  Lerp (110186982): cation-independent mannose-6-phosphate receptor isoform X1 [K06564]
  AP-1gamma (110179079): AP-1 complex subunit gamma-1 isoform X1 [K12391]
  AP-1-2beta (110180164): AP-1 complex subunit beta-1 [K12392]
  AP-1mu (110185363): AP-1 complex subunit mu-1 [K12393]
  AP-1sigma (110191183): AP-1 complex subunit sigma-2 isoform X1 [K12394]
  Gga (110181578): ADP-ribosylation factor-binding protein GGA2 [K12404]
  110177162: LOW QUALITY PROTEIN: spatacsin [K19026]
  Sptz (110186526): zinc finger FYVE domain-containing protein 26 homolog isoform X1 [K19027]
  Cln3 (110178921): battenin [K12389]
  Vps29 (110185858): vacuolar protein sorting-associated protein 29 [K18467]
  Vps35 (110184403): vacuolar protein sorting-associated protein 35 isoform X1 [K18468]
  Vps26 (110179535): LOW QUALITY PROTEIN: vacuolar protein sorting-associated protein 26 [K18466]
  Rab7 (110191382): ras-related protein Rab-7a [K07897; EC 3.6.5.2]
  Plekhm1 (110177733): uncharacterized protein LOC110177733 [K23282]
  110178416: LOW QUALITY PROTEIN: V-type proton ATPase catalytic subunit A-like [K02145; EC 7.1.2.2]
  110183942: V-type proton ATPase catalytic subunit A-like [K02145; EC 7.1.2.2]
  110183944: LOW QUALITY PROTEIN: V-type proton ATPase catalytic subunit A-like [K02145; EC 7.1.2.2]
  Vha68-1 (110183945): V-type proton ATPase catalytic subunit A [K02145; EC 7.1.2.2]
  Vha55 (110186519): V-type proton ATPase subunit B [K02147]
  Vha44 (110181613): V-type proton ATPase subunit C isoform X1 [K02148]
  Vha36-2 (110178310): V-type proton ATPase subunit D 1 [K02149]
  Vha36-3 (110179499): probable V-type proton ATPase subunit D 2 [K02149]
  Vha36-1 (110182915): V-type proton ATPase subunit D 1 [K02149]
  Vha26 (110177120): V-type proton ATPase subunit E [K02150]
  Vha14-1 (110178308): V-type proton ATPase subunit F 1 [K02151]
  110188857: uncharacterized protein LOC110188857 [K02151]
  Vha14-2 (110191096): V-type proton ATPase subunit F 1 isoform X1 [K02151]
  Vha13 (110188349): V-type proton ATPase subunit G [K02152]
  VhaSFD (110187348): LOW QUALITY PROTEIN: V-type proton ATPase subunit H [K02144]
  Vha100-5 (110183974): LOW QUALITY PROTEIN: V-type proton ATPase 116 kDa subunit a [K02154]
  Vha100-3 (110184048): V-type proton ATPase 116 kDa subunit a [K02154]
  Vha100-1 (110186300): V-type proton ATPase 116 kDa subunit a isoform X1 [K02154]
  Vha100-4 (110187865): LOW QUALITY PROTEIN: V-type proton ATPase 116 kDa subunit a [K02154]
  Vha100-2 (110187866): LOW QUALITY PROTEIN: V-type proton ATPase 116 kDa subunit a [K02154]
  VhaPPA1-1 (110187724): V-type proton ATPase 21 kDa proteolipid subunit [K03661]
  VhaPPA1-2 (110187870): V-type proton ATPase 21 kDa proteolipid subunit [K03661]
  Vha16-4 (110179240): V-type proton ATPase 16 kDa proteolipid subunit [K02155]
  110181272: V-type proton ATPase 16 kDa proteolipid subunit-like [K02155]
  110181275: V-type proton ATPase 16 kDa proteolipid subunit-like [K02155]
  Vha16-5 (110185864): V-type proton ATPase 16 kDa proteolipid subunit [K02155]
  Vha16-1 (110189420): V-type proton ATPase 16 kDa proteolipid subunit [K02155]
  VhaAC39-1 (110183551): V-type proton ATPase subunit d 1 [K02146]
  VhaAC39-2 (110188594): probable V-type proton ATPase subunit d 2 [K02146]
  VhaM9.7-a (110183557): V-type proton ATPase subunit e 2 [K02153]
  VhaM9.7-c (110183688): V-type proton ATPase subunit e [K02153]
  VhaM9.7-b (110190387): V-type proton ATPase subunit e [K02153]
  VhaM9.7-d (110191238): V-type proton ATPase subunit e 1 [K02153]
  VhaAC45 (110176866): uncharacterized protein LOC110176866 [K03662]
  Rbcn-3A (110182062): LOW QUALITY PROTEIN: dmX-like protein 2 [K24155]
  rogdi (110189915): protein rogdi [K24628]
  Rbcn-3B (110187119): WD repeat-containing protein 7 [K24738]
  mtd (110177122): uncharacterized protein LOC110177122 isoform X1 [K25442]
  Lamp1 (110185092): lysosome-associated membrane glycoprotein 1 [K06528]
  110178545: lysosome-associated membrane glycoprotein 5 [K28774]
  110184621: lysosome-associated membrane glycoprotein 5-like [K28774]
  Tsp47F (110179347): CD151 antigen [K06497]
  Tsp29Fa (110180601): CD63 antigen-like [K06497]
  110183012: LOW QUALITY PROTEIN: CD63 antigen-like [K06497]
  110183033: CD63 antigen [K06497]
  Tsp39D (110185711): CD63 antigen [K06497]
  110189360: leukocyte surface antigen CD53-like [K06497]
  110189361: 23 kDa integral membrane protein-like [K06497]
  Tsp42Ea (110189599): 23 kDa integral membrane protein [K06497]
  Tsp42Ee (110189762): 23 kDa integral membrane protein [K06497]
  110189763: 23 kDa integral membrane protein [K06497]
  110189764: 23 kDa integral membrane protein-like [K06497]
  Vamp7 (110189276): vesicle-associated membrane protein 7 [K08515]
  Arl8 (110184464): ADP-ribosylation factor-like protein 8 [K07955]
  Vps11 (110179903): E3 ubiquitin-protein ligase PEP5 [K20179]
  Vps16A (110186610): vacuolar protein sorting-associated protein 16 homolog [K20180]
  dor (110182205): vacuolar protein sorting-associated protein 18 homolog [K20181]
  car (110180126): vacuolar protein sorting-associated protein 33A [K20182]
  Vps39 (110188070): LOW QUALITY PROTEIN: vam6/Vps39-like protein [K20183]
  lt (110182816): vacuolar protein sorting-associated protein 41 homolog [K20184]
  110190809: kxDL motif-containing protein CG10681 [K20818]
  BORCS5 (110181703): BLOC-1-related complex subunit 5 [K20819]
  BORCS6 (110179407): BLOC-1-related complex subunit 6 [K20820]
  BORCS7 (110182883): uncharacterized protein LOC110182883 [K20821]
  110187118: BLOC-1-related complex subunit 8 homolog [K20822]
  mTor (110183941): target of rapamycin [K07203; EC 2.7.11.1]
  raptor (110182073): regulatory-associated protein of mTOR [K07204]
  Lst8 (110181579): protein LST8 homolog [K08266]
  Tti1 (110191884): uncharacterized protein LOC110191884 [K20403]
  RagA-B (110191733): ras-related GTP-binding protein A [K16185]
  RagC-D (110176911): ras-related GTP-binding protein C [K16186]
  Lamtor1 (110190285): uncharacterized protein LOC110190285 [K20397]
  Lamtor2 (110189635): ragulator complex protein LAMTOR2 homolog [K20398]
  Lamtor3 (110187217): ragulator complex protein LAMTOR3 homolog [K04370]
  Lamtor4 (110185172): ragulator complex protein LAMTOR4 homolog [K20399]
  Lamtor5 (110182481): uncharacterized protein LOC110182481 [K16344]
  110182692: TLD domain-containing protein 1 [K27947]
  anchor (110185237): integral membrane protein GPR155 isoform X1 [K28455]
  FIG4 (110183337): polyphosphoinositide phosphatase [K22913; EC 3.1.3.-]
  fab1 (110177929): putative 1-phosphatidylinositol 3-phosphate 5-kinase [K00921; EC 2.7.1.150]
  Hgsnat (110180614): heparan-alpha-glucosaminide N-acetyltransferase [K10532; EC 2.3.1.78]
  Trpml (110190269): mucolipin-3 [K04994]
  110189301: LOW QUALITY PROTEIN: tetraspanning orphan receptor [K12387]
  Mvl (110190139): protein Malvolio isoform X1 [K21398]
  Cln7 (110190543): major facilitator superfamily domain-containing protein 8 [K12307]
  ClC-b (110181889): H(+)/Cl(-) exchange transporter 7 [K05016]
  110187571: osteopetrosis-associated transmembrane protein 1 [K23863]
  Npc1b (110176106): Niemann-Pick type protein homolog 1B [K12385]
  Npc1a (110183339): Niemann-Pick C1 protein isoform X1 [K12385]
  110181302: protein NPC2 homolog [K13443]
  Npc2a (110182229): protein NPC2 homolog [K13443]
  110186884: MD-2-related lipid-recognition protein-like [K13443]
  Npc2c (110188489): uncharacterized protein LOC110188489 [K13443]
  110188592: protein NPC2 homolog [K13443]
  Npc2d (110188600): uncharacterized protein LOC110188600 [K13443]
  Npc2e (110188608): mite group 2 allergen Lep d 2-like [K13443]
  Npc2f (110191166): epididymal secretory protein E1 [K13443]
  Npc2b (110191227): ecdysteroid-regulated 16 kDa protein [K13443]
  Vps13 (110191532): LOW QUALITY PROTEIN: vacuolar protein sorting-associated protein 13C [K19525]
  Osbp (110191193): oxysterol-binding protein 1 [K20456]
  110191645: oxysterol-binding protein-related protein 2 [K20174]
  Ent2 (110181458): equilibrative nucleoside transporter 1 [K15014]
  Ent1 (110187596): equilibrative nucleoside transporter 1 [K15014]
  110178608: uncharacterized protein LOC110178608 [K14209]
  110178673: proton-coupled amino acid transporter-like protein CG1139 isoform X1 [K14209]
  110178674: proton-coupled amino acid transporter-like protein CG1139 [K14209]
  110178675: LOW QUALITY PROTEIN: glutamate transporter polyphemus-like [K14209]
  110178676: glutamate transporter polyphemus-like isoform X1 [K14209]
  110179703: LOW QUALITY PROTEIN: proton-coupled amino acid transporter-like protein CG1139 [K14209]
  110179723: proton-coupled amino acid transporter 1 [K14209]
  110182476: proton-coupled amino acid transporter-like protein CG1139 [K14209]
  110183824: proton-coupled amino acid transporter-like protein CG1139 isoform X1 [K14209]
  acs (110188887): proton-coupled amino acid transporter-like protein CG1139 [K14209]
  path (110190511): proton-coupled amino acid transporter-like protein pathetic isoform X1 [K14209]
  polyph (110191642): glutamate transporter polyphemus isoform X1 [K14209]
  Ctns (110191320): cystinosin homolog [K12386]
  110176459: putative inorganic phosphate cotransporter isoform X1 [K12301]
  MFS12 (110182891): putative inorganic phosphate cotransporter isoform X1 [K12301]
  110184032: putative inorganic phosphate cotransporter isoform X1 [K12301]
  Picot (110186326): putative inorganic phosphate cotransporter isoform X1 [K12301]
  MFS10 (110187081): putative inorganic phosphate cotransporter [K12301]
  110191582: putative inorganic phosphate cotransporter [K12301]
  CtsB (110183232): LOW QUALITY PROTEIN: cathepsin B [K01363; EC 3.4.22.1]
  110178061: lysosomal aspartic protease-like [K01379; EC 3.4.23.5]
  110183091: lysosomal aspartic protease [K01379; EC 3.4.23.5]
  110183092: procardosin-B [K01379; EC 3.4.23.5]
  110183093: lysosomal aspartic protease [K01379; EC 3.4.23.5]
  110183099: pepsin A [K01379; EC 3.4.23.5]
  110183463: aspartic proteinase-like [K01379; EC 3.4.23.5]
  110183464: lysosomal aspartic protease [K01379; EC 3.4.23.5]
  Bace (110183869): lysosomal aspartic protease [K01379; EC 3.4.23.5]
  110187874: cathepsin D [K01379; EC 3.4.23.5]
  110187984: LOW QUALITY PROTEIN: lysosomal aspartic protease [K01379; EC 3.4.23.5]
  110188061: lysosomal aspartic protease [K01379; EC 3.4.23.5]
  110189203: lysosomal aspartic protease [K01379; EC 3.4.23.5]
  cathD (110191585): lysosomal aspartic protease [K01379; EC 3.4.23.5]
  CtsF (110188379): putative cysteine proteinase CG12163 isoform X1 [K01373; EC 3.4.22.41]
  CtsL1 (110178234): cathepsin L [K01365; EC 3.4.22.15]
  CtsK2 (110180009): cathepsin L1 [K01365; EC 3.4.22.15]
  CtsL4 (110183368): cathepsin L1 [K01365; EC 3.4.22.15]
  110183442: cathepsin L1-like [K01365; EC 3.4.22.15]
  110186094: cathepsin L-like [K01365; EC 3.4.22.15]
  110186103: cathepsin L1-like [K01365; EC 3.4.22.15]
  110189350: cathepsin L-like [K01365; EC 3.4.22.15]
  110189443: cathepsin L-like isoform X1 [K01365; EC 3.4.22.15]
  CtsL2 (110189474): cathepsin L1 [K01365; EC 3.4.22.15]
  110189475: zingipain-2 [K01365; EC 3.4.22.15]
  110189584: cathepsin L-like [K01365; EC 3.4.22.15]
  Ect3 (110176574): beta-galactosidase [K12309; EC 3.2.1.23]
  Gal (110185741): beta-galactosidase [K12309; EC 3.2.1.23]
  Gba1b (110184180): glucosylceramidase [K01201; EC 3.2.1.45]
  Gba1a (110184764): glucosylceramidase [K01201; EC 3.2.1.45]
  Idua (110183163): alpha-L-iduronidase [K01217; EC 3.2.1.76]
  110181534: alpha-N-acetylgalactosaminidase [K01204; EC 3.2.1.49]
  110183385: alpha-N-acetylgalactosaminidase [K01204; EC 3.2.1.49]
  Naglu (110183851): alpha-N-acetylglucosaminidase [K01205; EC 3.2.1.50]
  110184074: beta-glucuronidase isoform X1 [K01195; EC 3.2.1.31]
  betaGlu (110188596): beta-glucuronidase isoform X1 [K01195; EC 3.2.1.31]
  Fuca (110181264): putative alpha-L-fucosidase [K01206; EC 3.2.1.51]
  Hexo1 (110183582): chitooligosaccharidolytic beta-N-acetylglucosaminidase [K12373; EC 3.2.1.52]
  Hexo2 (110184343): chitooligosaccharidolytic beta-N-acetylglucosaminidase [K12373; EC 3.2.1.52]
  110187735: beta-mannosidase-like isoform X1 [K01192; EC 3.2.1.25]
  beta-Man (110187805): beta-mannosidase-like [K01192; EC 3.2.1.25]
  LManII (110183364): lysosomal alpha-mannosidase isoform X1 [K12311; EC 3.2.1.24]
  LManI (110183381): lysosomal alpha-mannosidase [K12311; EC 3.2.1.24]
  LManV (110183898): LOW QUALITY PROTEIN: lysosomal alpha-mannosidase [K12311; EC 3.2.1.24]
  LManIII (110183901): LOW QUALITY PROTEIN: lysosomal alpha-mannosidase-like [K12311; EC 3.2.1.24]
  LManIV (110183902): LOW QUALITY PROTEIN: lysosomal alpha-mannosidase [K12311; EC 3.2.1.24]
  110178876: arylsulfatase B [K01135; EC 3.1.6.12]
  110191322: N-acetylglucosamine-6-sulfatase-like [K01137; EC 3.1.6.14]
  Ids (110177559): iduronate 2-sulfatase [K01136; EC 3.1.6.13]
  Sgsh (110186654): N-sulphoglucosamine sulphohydrolase [K01565; EC 3.10.1.1]
  110176525: lipase 3 [K01052; EC 3.1.1.13]
  110177746: lipase 3 [K01052; EC 3.1.1.13]
  Lip4 (110183319): lipase 3 isoform X1 [K01052; EC 3.1.1.13]
  Lip3 (110184123): lipase 3 [K01052; EC 3.1.1.13]
  110176827: group XV phospholipase A2 [K06129; EC 3.1.1.5]
  DNaseII (110191008): LOW QUALITY PROTEIN: plancitoxin-1 [K01158; EC 3.1.22.1]
  Acph-1 (110176530): prostatic acid phosphatase isoform X1 [K14410; EC 3.1.3.2]
  110191114: venom acid phosphatase Acph-1 [K14410; EC 3.1.3.2]
  110187977: sphingomyelin phosphodiesterase isoform X1 [K12350; EC 3.1.4.12]
  110177820: L-asparaginase-like protein GE13669 [K01444; EC 3.5.1.26]
  110188424: putative N(4)-(beta-N-acetylglucosaminyl)-L-asparaginase GG24090 [K01444; EC 3.5.1.26]
  110191811: putative N(4)-(beta-N-acetylglucosaminyl)-L-asparaginase GG24090 [K01444; EC 3.5.1.26]
  Sap-r (110186369): uncharacterized protein LOC110186369 [K12382]
  Ppt2 (110183171): lysosomal thioesterase PPT2 homolog [K01074; EC 3.1.2.22]
  Ppt1 (110184450): palmitoyl-protein thioesterase 1 [K01074; EC 3.1.2.22]
  110177655: lipopolysaccharide-induced tumor necrosis factor-alpha factor homolog
  110177662: lipopolysaccharide-induced tumor necrosis factor-alpha factor homolog
  110177712: lipopolysaccharide-induced tumor necrosis factor-alpha factor homolog
  110177851: lipopolysaccharide-induced tumor necrosis factor-alpha factor homolog
  110178419: lipopolysaccharide-induced tumor necrosis factor-alpha factor homolog
  110178552: lipopolysaccharide-induced tumor necrosis factor-alpha factor homolog
  110179831: lipopolysaccharide-induced tumor necrosis factor-alpha factor homolog
  110179977: uncharacterized protein LOC110179977
  110181244: lipopolysaccharide-induced tumor necrosis factor-alpha factor homolog

The pathway described above: Lysosome - Drosophila serrata
KEGG pathway dsr04142
Class: Cellular Processes > Transport and catabolism

Lysosomes are membrane-delimited organelles in animal cells serving as the cell's main digestive compartment to which all sorts of macromolecules are delivered for degradation. They contain more than 40 hydrolases in an acidic environment (pH of about 5). After synthesis in the ER, lysosomal enzymes are decorated with mannose-6-phosphate residues, which are recognized by mannose-6-phosphate receptors in the trans-Golgi network. They are packaged into clathrin-coated vesicles and are transported to late endosomes. Substances for digestion are acquired by the lysosomes via a series of processes including endocytosis, phagocytosis, and autophagy.
